Arachidonic acid metabolism in Arabidopsis thaliana
Subsystem of Path2Models BMID000000140799, a genome-scale metabolic model of Arabidopsis thaliana. It holds 6 reactions and 16 genes.
The model assigns no subsystems; reactions are grouped by the KEGG pathway of their KEGG reaction, so a group may be only a fragment of its pathway. Arrows are two-way because the pipeline did not curate directions.

1. Glutathione: 15-HPETE oxidoreductase, EC 1.11.1.9
   15(S)-HPETE(1-) + 2 glutathione <-> glutathione disulfide(2-) + H2O + 15(S)-HETE(1-)  (intracellular)
   Genes: GPX8 [AT1G63460] or GPX1 [AT2G25080] or GPX2 [AT2G31570] or GPX4 [AT2G48150] or GPX5 [AT3G63080] or GPX6 [AT4G11600] or GPX7 [AT4G31870]

2. Glutathione: 5-HPETE oxidoreductase, EC 1.11.1.9
   2 glutathione + 5(S)-HPTE <-> glutathione disulfide(2-) + H2O + 5-hydroxy-6E,8Z,11Z,14Z-icosatetraenoate  (intracellular)
   Genes: GPX8 [AT1G63460] or GPX1 [AT2G25080] or GPX2 [AT2G31570] or GPX4 [AT2G48150] or GPX5 [AT3G63080] or GPX6 [AT4G11600] or GPX7 [AT4G31870]

3. Phosphatidylcholine 2-acylhydrolase, EC 3.1.1.4
   arachidonate + 1-acylglycerophosphocholine <-> a 1,2-diacyl-sn-glycero-3-phosphocholine + H2O  (intracellular)
   Genes: PLA2-ALPHA [AT2G06925] or SDP1-LIKE [AT3G57140] or SDP1 [AT5G04040]

4. (7E,9E,11Z,14Z)-(5S,6S)-5,6-Epoxyicosa-7,9,11,14-tetraenoate hydrolase, EC 3.3.2.6
   H2O + leukotriene A4(1-) <-> leukotriene B4(1-)  (intracellular)
   Genes: AT5G13520

5. (5-Glutamyl)-peptide:amino-acid 5-glutamyltransferase, EC 2.3.2.2
   H(+) + an L-amino acid + leukotriene C4 <-> 5-L-glutamyl amino acid + leukotriene D4  (intracellular)
   Genes: GGT3 [AT1G69820] or GGT4 [AT4G29210] or GGT1 [AT4G39640] or GGT2 [AT4G39650]

6. (5Z,13E)-(15S)-9alpha,11alpha-epidioxy-15-hydroxyprosta-5,13- dienoate E-isomerase, EC 5.3.99.3
   prostaglandin H2(1-) <-> prostaglandin E2  (intracellular)
   Genes: AT5G42150

Genes: GPX8, GPX1, GPX2, GPX4, GPX5, GPX6, GPX7, PLA2-ALPHA, SDP1-LIKE, SDP1, AT5G13520, GGT3, GGT4, GGT1, GGT2, AT5G42150